Organism: Deferribacter autotrophicus. Proteins placed by automatic annotation (unreviewed entries).

Member: apolipoprotein N-acyltransferase (EC 2.3.1.269). Genes: lnt (FHQ18_01315, A0A5A8F753)
  N-terminal S-1,2-diacyl-sn-glyceryl-L-cysteinyl-[lipoprotein] + a glycerophospholipid = N-acyl-S-1,2-diacyl-sn-glyceryl-L-cysteinyl-[lipoprotein] + a 2-acyl-sn-glycero-3-phospholipid + H(+) [RHEA:48228]

Pathway: lipoprotein biosynthesis (N-acyl transfer) (protein modification) in Deferribacter autotrophicus.
